# Starch and sucrose metabolism - Alistipes putredinis
KEGG pathway aput00500
Organism: Alistipes putredinis (Prokaryotes > Bacteria > Bacteroidota > Alistipes)
Genes are placed on KEGG's reference pathway by orthology. The organism may not use every step.
Class: Metabolism > Carbohydrate metabolism

## Reactions
- Amylose <=> Starch (R02110, EC 2.4.1.18). Catalysed by 1,4-alpha-glucan branching enzyme: L6V35_00800.
- Maltose => D-Glucose. Maltose + H2O <=> 2 D-Glucose (R00028, EC 3.2.1.20). Catalysed by alpha-glucosidase: L6V35_08540.
- Sucrose => D-Glucose + D-Fructose. Sucrose + H2O <=> D-Fructose + D-Glucose (R00801, EC 3.2.1.20). Catalysed by alpha-glucosidase: L6V35_08540.
